Target: Ipo8
Organism: Mus musculus (translated from human by orthology)
Evidence: text mining, prediction, high-throughput screens or automatic expansion of pathway diagrams; not curated as such by hand
Identifier: Q7TMY7
Protein name: Importin-8

Text-mined or predicted regulation:
1. Transcription factors without a cited paper, each regulates transcription of Ipo8: Cebpa, Ctcf, E2f1, Egr1, Ets1, Fos, Foxa1, Gata2, Hnf4a, Sox2, Spi1, Tfap2c [PAZAR, DoRothEA confidence D]; Elf5, Sox10 [ReMap, DoRothEA confidence D]; Stat1 [ENCODE-proximal, JASPAR, PAZAR, DoRothEA confidence C]; Yy1 [ENCODE-proximal]